Lipopolysaccharide biosynthesis in Anaeromyxobacter diazotrophicus

Class: Bacterial outer membrane biogenesis. Proteins placed by automatic annotation (unreviewed entries).

Member: 3-deoxy-8-phosphooctulonate synthase (EC 2.5.1.55). Genes: kdsA1 (AMYX_22430, A0A7I9VM73)
  D-arabinose 5-phosphate + phosphoenolpyruvate + H2O = 3-deoxy-alpha-D-manno-2-octulosonate-8-phosphate + phosphate [RHEA:14053]
